(R)-mevalonate biosynthesis in Zygosaccharomyces mellis

Class: Metabolic intermediate biosynthesis. Proteins placed by automatic annotation (unreviewed entries).

Sub-pathway: (R)-mevalonate from acetyl-CoA
Step 3 of 3: hydroxymethylglutaryl-CoA reductase (NADPH) (EC 1.1.1.34). Genes: HMG1 (ZYGM_001134, A0A4C2E9B4)
  (R)-mevalonate + 2 NADP(+) + CoA = (3S)-3-hydroxy-3-methylglutaryl-CoA + 2 NADPH + 2 H(+) [RHEA:15989]
